Purine nucleoside salvage in Varanus komodoensis

Class: Purine metabolism. Proteins placed by automatic annotation (unreviewed entries).

Member: purine-nucleoside phosphorylase (EC 2.4.2.1). Genes: PNP (A0A8D2IGV1)
  guanosine + phosphate = alpha-D-ribose 1-phosphate + guanine [RHEA:13233]
  inosine + phosphate = alpha-D-ribose 1-phosphate + hypoxanthine [RHEA:27646]
  2'-deoxyguanosine + phosphate = 2-deoxy-alpha-D-ribose 1-phosphate + guanine [RHEA:27738]
  2'-deoxyinosine + phosphate = 2-deoxy-alpha-D-ribose 1-phosphate + hypoxanthine [RHEA:27750]
Member: purine-nucleoside phosphorylase (EC 2.4.2.1). Genes: ENSVKKG00000009517.1 (A0A8D2KXT2)
  a purine D-ribonucleoside + phosphate = a purine nucleobase + alpha-D-ribose 1-phosphate [RHEA:19805]
Member: purine-nucleoside phosphorylase (EC 2.4.2.1). Genes: ENSVKKG00000011729.1 (A0A8D2L6A9)
  inosine + phosphate = alpha-D-ribose 1-phosphate + hypoxanthine [RHEA:27646]
  guanosine + phosphate = alpha-D-ribose 1-phosphate + guanine [RHEA:13233]
  2'-deoxyguanosine + phosphate = 2-deoxy-alpha-D-ribose 1-phosphate + guanine [RHEA:27738]
  2'-deoxyinosine + phosphate = 2-deoxy-alpha-D-ribose 1-phosphate + hypoxanthine [RHEA:27750]
